Pathway: Glycerophospholipid metabolism - Medicago truncatula (barrel medic)
KEGG pathway mtr00564
Organism: Medicago truncatula (barrel medic) (Eukaryotes > Plants > Eudicots > Pea family)
Derived from the reference map by orthology, which does not show that the pathway is active here.
Class: Metabolism > Lipid metabolism

## Reactions
* Phosphatidate => 1,2-Diacyl-sn-glycerol. Phosphatidate + H2O <=> 1,2-Diacyl-sn-glycerol + Orthophosphate (R02239, EC 3.1.3.4). Catalysed by phosphatidate phosphatase LPIN: 11429849, 11430649, 25484079; diacylglycerol diphosphate phosphatase / phosphatidate phosphatase: 11407216, 11436764, 11440130, 25485465, 25485468.
* 1,2-Diacyl-sn-glycerol => Phosphatidate. ATP + 1,2-Diacyl-sn-glycerol <=> ADP + Phosphatidate (R02240, EC 2.7.1.107). Catalysed by diacylglycerol kinase (ATP): 11437511, 11445584, 25479757, 25487572, 25492062, 25493874, 25502572.
* Phosphatidylcholine => Choline phosphate + 1,2-Diacyl-sn-glycerol. Phosphatidylcholine + H2O <=> 1,2-Diacyl-sn-glycerol + Choline phosphate (R01312, EC 3.1.4.3). Catalysed by phospholipase C: 11424390.
* Phosphatidylcholine => 1-Acyl-sn-glycero-3-phosphocholine. Phosphatidylcholine + H2O <=> 1-Acyl-sn-glycero-3-phosphocholine + Fatty acid (R01315, EC 3.1.1.4). Catalysed by TAG lipase / steryl ester hydrolase / phospholipase A2 / LPA acyltransferase: 11412275, 11414821, 25496763.
* 1-Acyl-sn-glycero-3-phosphocholine => Phosphatidylcholine. Acyl-CoA + 1-Acyl-sn-glycero-3-phosphocholine <=> CoA + Phosphatidylcholine (R01318, EC 2.3.1.23). Catalysed by lysophospholipid acyltransferase: 25493655.
* sn-Glycerol 3-phosphate <=> Glycerone phosphate. sn-Glycerol 3-phosphate + NAD+ <=> Glycerone phosphate + NADH + H+ (R00842, EC 1.1.1.8). Catalysed by glycerol-3-phosphate dehydrogenase (NAD+): 112418482, 11418472, 11418749, 11436715, 25495655.
* 1-Acyl-sn-glycerol 3-phosphate => Phosphatidate. Phosphatidate + CoA <=> 1-Acyl-sn-glycerol 3-phosphate + Acyl-CoA (R02241, EC 2.3.1.51). Catalysed by 1-acyl-sn-glycerol-3-phosphate acyltransferase: 11416103; lysocardiolipin and lysophospholipid acyltransferase: 25482099, 25492718; lysophospholipid acyltransferase: 25493655; lysophosphatidic acid acyltransferase / lysophosphatidylinositol acyltransferase: 11434736, 11444743, 25483419; TAG lipase / steryl ester hydrolase / phospholipase A2 / LPA acyltransferase: 11412275, 11414821, 25496763.
* sn-Glycerol 3-phosphate <=> Glycerone phosphate. sn-Glycerol 3-phosphate + FAD <=> Glycerone phosphate + FADH2 (R00848, EC 1.1.5.3). Catalysed by glycerol-3-phosphate dehydrogenase: 11419875, 25484926.
* sn-Glycerol 3-phosphate => 1-Acyl-sn-glycerol 3-phosphate. sn-Glycerol 3-phosphate + Acyl-CoA <=> 1-Acyl-sn-glycerol 3-phosphate + CoA (R00851, EC 2.3.1.15). Catalysed by glycerol-3-phosphate O-acyltransferase: 11428452; glycerol-3-phosphate O-acyltransferase 3/4: 11438241, 25488230; glycerol-3-phosphate acyltransferase: 11408756, 11410968, 11415639, 11425850, 11433018, 11433951, 11446320, 25490511, 25494393.
* CDP-glycerol => sn-Glycerol 3-phosphate. CDP-glycerol + H2O <=> CMP + sn-Glycerol 3-phosphate (R00855, EC 3.6.1.16). Catalysed by manganese-dependent ADP-ribose/CDP-alcohol diphosphatase: 11416144, 25493698.
* Acyl-CoA + sn-Glycerol 3-phosphate => 2-Acyl-sn-glycerol 3-phosphate. sn-Glycerol 3-phosphate + Acyl-CoA <=> 2-Acyl-sn-glycerol 3-phosphate + CoA (R06872, EC 2.3.1.198). Catalysed by glycerol-3-phosphate acyltransferase: 11408756, 11410968, 11415639, 11425850, 11433018, 11433951, 11446320, 25490511, 25494393.
* Phosphatidylethanolamine => Ethanolamine phosphate + 1,2-Diacyl-sn-glycerol. Phosphatidylethanolamine + H2O <=> 1,2-Diacyl-sn-glycerol + Ethanolamine phosphate (R02052, EC 3.1.4.3). Catalysed by phospholipase C: 11424390.
* Phosphatidylethanolamine => 1-Acyl-sn-glycero-3-phosphoethanolamine. Phosphatidylethanolamine + H2O <=> 1-Acyl-sn-glycero-3-phosphoethanolamine + Fatty acid (R02053, EC 3.1.1.4). Catalysed by TAG lipase / steryl ester hydrolase / phospholipase A2 / LPA acyltransferase: 11412275, 11414821, 25496763.
* 1-Acyl-sn-glycero-3-phosphoethanolamine => Phosphatidylethanolamine. Phosphatidylethanolamine + CoA <=> 1-Acyl-sn-glycero-3-phosphoethanolamine + Acyl-CoA (R04480, EC 2.3.1.23). Catalysed by lysophospholipid acyltransferase: 25493655.
* Phosphatidylglycerol => 1,2-Diacyl-sn-glycerol + 1,2-Diacyl-sn-glycerol. Phosphatidylglycerol + H2O <=> 1,2-Diacyl-sn-glycerol + sn-Glycerol 3-phosphate (R02027, EC 3.1.4.3). Catalysed by phospholipase C: 11424390.
* Monolysocardiolipin => Cardiolipin. Acyl-CoA + Monolysocardiolipin <=> CoA + Cardiolipin (R09037, EC 2.3.1.-). Catalysed by lysocardiolipin and lysophospholipid acyltransferase: 25482099, 25492718.
* 1-Acylglycerophosphoinositol => 1-Phosphatidyl-D-myo-inositol. Acyl-CoA + 1-Acylglycerophosphoinositol <=> CoA + 1-Phosphatidyl-D-myo-inositol (R09034, EC 2.3.1.-). Catalysed by lysocardiolipin and lysophospholipid acyltransferase: 25482099, 25492718; lysophospholipid acyltransferase: 25493655; lysophosphatidic acid acyltransferase / lysophosphatidylinositol acyltransferase: 11434736, 11444743, 25483419.
* 1-Acyl-sn-glycero-3-phosphoserine => Phosphatidylserine. Acyl-CoA + 1-Acyl-sn-glycero-3-phosphoserine <=> CoA + Phosphatidylserine (R09035, EC 2.3.1.-). Catalysed by lysophospholipid acyltransferase: 25493655.
* 1-Acyl-sn-glycero-3-phosphoglycerol => Phosphatidylglycerol. Acyl-CoA + 1-Acyl-sn-glycero-3-phosphoglycerol <=> CoA + Phosphatidylglycerol (R09036, EC 2.3.1.-). Catalysed by lysocardiolipin and lysophospholipid acyltransferase: 25482099, 25492718; lysophospholipid acyltransferase: 25493655.

## Modules complete in this genome
* Phosphatidylethanolamine (PE) biosynthesis, ethanolamine => PE (M00092)
